A KEGG organism pathway
Organism: Streptomyces reticuli (Prokaryotes > Bacteria > Actinomycetota > Streptomyces)
Derived from the reference map by orthology, which does not show that the pathway is active here.

[Reaction sequence 1 (genes listed for only part of it)]
(1) p-Xylene => 4-Methylbenzyl alcohol. Reaction R05288. No gene is listed for this step.
(2) 4-Methylbenzyl alcohol => p-Tolualdehyde. 4-Methylbenzyl alcohol + NAD+ <=> p-Tolualdehyde + NADH + H+ (R05282, EC 1.1.1.90). Catalysed by aryl-alcohol dehydrogenase: xylB (TUE45_pSRc_0558).
(3) p-Tolualdehyde => Toluate. p-Tolualdehyde + NADP+ + H2O <=> Toluate + NADPH + H+ (R05289, EC 1.2.1.28). Catalysed by benzaldehyde dehydrogenase (NAD): xylC_1 (TUE45_01158).
(4) New starting compound: o-Xylene => 2-Methylbenzyl alcohol. Reaction R05442. No gene is listed for this step.
(5) 2-Methylbenzyl alcohol => 2-Methylbenzaldehyde. 2-Methylbenzyl alcohol + NAD+ <=> 2-Methylbenzaldehyde + NADH + H+ (R05348, EC 1.1.1.90). Catalysed by aryl-alcohol dehydrogenase: xylB.
(6) 2-Methylbenzaldehyde => o-Toluate. 2-Methylbenzaldehyde + NADP+ + H2O <=> o-Toluate + NADPH + H+ (R05663, EC 1.2.1.28). Catalysed by benzaldehyde dehydrogenase (NAD): xylC_1.
(7) New starting compound: m-Xylene => 3-Methylbenzyl alcohol. Reaction R05443. No gene is listed for this step.
(8) 3-Methylbenzyl alcohol => 3-Methylbenzaldehyde. 3-Methylbenzyl alcohol + NAD+ <=> 3-Methylbenzaldehyde + NADH + H+ (R05347, EC 1.1.1.90). Catalysed by aryl-alcohol dehydrogenase: xylB.
(9) 3-Methylbenzaldehyde => m-Methylbenzoate. 3-Methylbenzaldehyde + NADP+ + H2O <=> m-Methylbenzoate + NADPH + H+ (R05664, EC 1.2.1.28). Catalysed by benzaldehyde dehydrogenase (NAD): xylC_1.

The pathway described above: Xylene degradation - Streptomyces reticuli
KEGG pathway srw00622
Class: Metabolism > Xenobiotics biodegradation and metabolism
